# Metabolism of xenobiotics by cytochrome P450 - Papilio machaon (common yellow swallowtail)
KEGG pathway pmac00980
Organism: Papilio machaon (common yellow swallowtail) (Eukaryotes > Animals > Insects > Lepidoptera)
The steps and any description are KEGG's general ones. This genome's genes are matched to them by orthology.
Class: Metabolism > Xenobiotics biodegradation and metabolism

Reactions
- (1R,2S)-Naphthalene 1,2-oxide => (1R)-Hydroxy-(2R)-glutathionyl-1,2-dihydronaphthalene. (1R,2S)-Naphthalene 1,2-oxide + Glutathione <=> (1R)-Hydroxy-(2R)-glutathionyl-1,2-dihydronaphthalene (R07002, EC 2.5.1.18). Catalysed by glutathione S-transferase: 106707552, GSTo3 (106708065), GSTe6 (106710069), 106711695, 106711696, 106711700, 106711735, 106711737, GSTt1 (106712265), 106712443, gfzf (106712943), 106713134, 106713259, 106713260, 106716743, 106716744, 106716745, GSTd1 (106718054), 106718873, 106720615; prostaglandin-H2 D-isomerase / glutathione transferase: 106707346, 106707407, 106712839, 106714472, 106715624, 106715627, 106715632, 106715633, 106715634, 106716310, 106717410, 106720974.
- 1,2-Dihydronaphthalene-1,2-diol => Naphthalene-1,2-diol. 1,2-Dihydronaphthalene-1,2-diol + NADP+ <=> Naphthalene-1,2-diol + NADPH + H+ (R07015, EC 1.3.1.20). Catalysed by dihydrodiol dehydrogenase / D-xylose 1-dehydrogenase (NADP): 106709317, 106717577.
- (1S,2R)-Naphthalene 1,2-oxide => (1R)-Glutathionyl-(2R)-hydroxy-1,2-dihydronaphthalene. (1S,2R)-Naphthalene 1,2-oxide + Glutathione <=> (1R)-Glutathionyl-(2R)-hydroxy-1,2-dihydronaphthalene (R07003, EC 2.5.1.18). Catalysed by glutathione S-transferase: 106707552, GSTo3, GSTe6, 106711695, 106711696, 106711700, 106711735, 106711737, GSTt1, 106712443, gfzf, 106713134, 106713259, 106713260, 106716743, 106716744, 106716745, GSTd1, 106718873, 106720615; prostaglandin-H2 D-isomerase / glutathione transferase: 106707346, 106707407, 106712839, 106714472, 106715624, 106715627, 106715632, 106715633, 106715634, 106716310, 106717410, 106720974.
- (1S,2R)-Naphthalene 1,2-oxide => (1S)-Hydroxy-(2S)-glutathionyl-1,2-dihydronaphthalene. (1S,2R)-Naphthalene 1,2-oxide + Glutathione <=> (1S)-Hydroxy-(2S)-glutathionyl-1,2-dihydronaphthalene (R07004, EC 2.5.1.18). Catalysed by glutathione S-transferase: 106707552, GSTo3, GSTe6, 106711695, 106711696, 106711700, 106711735, 106711737, GSTt1, 106712443, gfzf, 106713134, 106713259, 106713260, 106716743, 106716744, 106716745, GSTd1, 106718873, 106720615; prostaglandin-H2 D-isomerase / glutathione transferase: 106707346, 106707407, 106712839, 106714472, 106715624, 106715627, 106715632, 106715633, 106715634, 106716310, 106717410, 106720974.
- 1-Nitronaphthalene-7,8-oxide => 1-Nitro-7-hydroxy-8-glutathionyl-7,8-dihydronaphthalene. 1-Nitronaphthalene-7,8-oxide + Glutathione <=> 1-Nitro-7-hydroxy-8-glutathionyl-7,8-dihydronaphthalene (R07023, EC 2.5.1.18). Catalysed by glutathione S-transferase: 106707552, GSTo3, GSTe6, 106711695, 106711696, 106711700, 106711735, 106711737, GSTt1, 106712443, gfzf, 106713134, 106713259, 106713260, 106716743, 106716744, 106716745, GSTd1, 106718873, 106720615; prostaglandin-H2 D-isomerase / glutathione transferase: 106707346, 106707407, 106712839, 106714472, 106715624, 106715627, 106715632, 106715633, 106715634, 106716310, 106717410, 106720974.
- 1-Nitronaphthalene-7,8-oxide => 1-Nitro-7-glutathionyl-8-hydroxy-7,8-dihydronaphthalene. 1-Nitronaphthalene-7,8-oxide + Glutathione <=> 1-Nitro-7-glutathionyl-8-hydroxy-7,8-dihydronaphthalene (R07024, EC 2.5.1.18). Catalysed by glutathione S-transferase: 106707552, GSTo3, GSTe6, 106711695, 106711696, 106711700, 106711735, 106711737, GSTt1, 106712443, gfzf, 106713134, 106713259, 106713260, 106716743, 106716744, 106716745, GSTd1, 106718873, 106720615; prostaglandin-H2 D-isomerase / glutathione transferase: 106707346, 106707407, 106712839, 106714472, 106715624, 106715627, 106715632, 106715633, 106715634, 106716310, 106717410, 106720974.
- 1-Nitronaphthalene-5,6-oxide => 1-Nitro-5-hydroxy-6-glutathionyl-5,6-dihydronaphthalene. 1-Nitronaphthalene-5,6-oxide + Glutathione <=> 1-Nitro-5-hydroxy-6-glutathionyl-5,6-dihydronaphthalene (R07025, EC 2.5.1.18). Catalysed by glutathione S-transferase: 106707552, GSTo3, GSTe6, 106711695, 106711696, 106711700, 106711735, 106711737, GSTt1, 106712443, gfzf, 106713134, 106713259, 106713260, 106716743, 106716744, 106716745, GSTd1, 106718873, 106720615; prostaglandin-H2 D-isomerase / glutathione transferase: 106707346, 106707407, 106712839, 106714472, 106715624, 106715627, 106715632, 106715633, 106715634, 106716310, 106717410, 106720974.
- 1-Nitronaphthalene-5,6-oxide => 1-Nitro-5-glutathionyl-6-hydroxy-5,6-dihydronaphthalene. 1-Nitronaphthalene-5,6-oxide + Glutathione <=> 1-Nitro-5-glutathionyl-6-hydroxy-5,6-dihydronaphthalene (R07026, EC 2.5.1.18). Catalysed by glutathione S-transferase: 106707552, GSTo3, GSTe6, 106711695, 106711696, 106711700, 106711735, 106711737, GSTt1, 106712443, gfzf, 106713134, 106713259, 106713260, 106716743, 106716744, 106716745, GSTd1, 106718873, 106720615; prostaglandin-H2 D-isomerase / glutathione transferase: 106707346, 106707407, 106712839, 106714472, 106715624, 106715627, 106715632, 106715633, 106715634, 106716310, 106717410, 106720974.
- Bromobenzene-3,4-oxide => 3,4-Dihydro-3-hydroxy-4-S-glutathionyl bromobenzene. Bromobenzene-3,4-oxide + Glutathione <=> 3,4-Dihydro-3-hydroxy-4-S-glutathionyl bromobenzene (R07069, EC 2.5.1.18). Catalysed by glutathione S-transferase: 106707552, GSTo3, GSTe6, 106711695, 106711696, 106711700, 106711735, 106711737, GSTt1, 106712443, gfzf, 106713134, 106713259, 106713260, 106716743, 106716744, 106716745, GSTd1, 106718873, 106720615; prostaglandin-H2 D-isomerase / glutathione transferase: 106707346, 106707407, 106712839, 106714472, 106715624, 106715627, 106715632, 106715633, 106715634, 106716310, 106717410, 106720974.
- Bromobenzene-2,3-oxide => 2,3-Dihydro-2-S-glutathionyl-3-hydroxy bromobenzene. Bromobenzene-2,3-oxide + Glutathione <=> 2,3-Dihydro-2-S-glutathionyl-3-hydroxy bromobenzene (R07070, EC 2.5.1.18). Catalysed by glutathione S-transferase: 106707552, GSTo3, GSTe6, 106711695, 106711696, 106711700, 106711735, 106711737, GSTt1, 106712443, gfzf, 106713134, 106713259, 106713260, 106716743, 106716744, 106716745, GSTd1, 106718873, 106720615; prostaglandin-H2 D-isomerase / glutathione transferase: 106707346, 106707407, 106712839, 106714472, 106715624, 106715627, 106715632, 106715633, 106715634, 106716310, 106717410, 106720974.
- Benzo[a]pyrene-7,8-dihydrodiol => 7,8-Dihydro-7-hydroxy-8-S-glutathionyl-benzo[a]pyrene. Benzo[a]pyrene-7,8-dihydrodiol + Glutathione <=> 7,8-Dihydro-7-hydroxy-8-S-glutathionyl-benzo[a]pyrene + H2O (R07084, EC 2.5.1.18). Catalysed by glutathione S-transferase: 106707552, GSTo3, GSTe6, 106711695, 106711696, 106711700, 106711735, 106711737, GSTt1, 106712443, gfzf, 106713134, 106713259, 106713260, 106716743, 106716744, 106716745, GSTd1, 106718873, 106720615; prostaglandin-H2 D-isomerase / glutathione transferase: 106707346, 106707407, 106712839, 106714472, 106715624, 106715627, 106715632, 106715633, 106715634, 106716310, 106717410, 106720974.
- Benzo[a]pyrene-4,5-oxide => 4,5-Dihydro-4-hydroxy-5-S-glutathionyl-benzo[a]pyrene. Benzo[a]pyrene-4,5-oxide + Glutathione <=> 4,5-Dihydro-4-hydroxy-5-S-glutathionyl-benzo[a]pyrene (R07083, EC 2.5.1.18). Catalysed by glutathione S-transferase: 106707552, GSTo3, GSTe6, 106711695, 106711696, 106711700, 106711735, 106711737, GSTt1, 106712443, gfzf, 106713134, 106713259, 106713260, 106716743, 106716744, 106716745, GSTd1, 106718873, 106720615; prostaglandin-H2 D-isomerase / glutathione transferase: 106707346, 106707407, 106712839, 106714472, 106715624, 106715627, 106715632, 106715633, 106715634, 106716310, 106717410, 106720974.
- 2,2-Dichloroacetaldehyde => S-(2,2-Dichloro-1-hydroxy)ethyl glutathione. 2,2-Dichloroacetaldehyde + Glutathione <=> S-(2,2-Dichloro-1-hydroxy)ethyl glutathione (R07091, EC 2.5.1.18). Catalysed by glutathione S-transferase: 106707552, GSTo3, GSTe6, 106711695, 106711696, 106711700, 106711735, 106711737, GSTt1, 106712443, gfzf, 106713134, 106713259, 106713260, 106716743, 106716744, 106716745, GSTd1, 106718873, 106720615; prostaglandin-H2 D-isomerase / glutathione transferase: 106707346, 106707407, 106712839, 106714472, 106715624, 106715627, 106715632, 106715633, 106715634, 106716310, 106717410, 106720974.
- 1,1-Dichloroethylene epoxide => 2-(S-Glutathionyl)acetyl chloride. 1,1-Dichloroethylene epoxide + Glutathione <=> 2-(S-Glutathionyl)acetyl chloride + Hydrochloric acid (R07092, EC 2.5.1.18). Catalysed by glutathione S-transferase: 106707552, GSTo3, GSTe6, 106711695, 106711696, 106711700, 106711735, 106711737, GSTt1, 106712443, gfzf, 106713134, 106713259, 106713260, 106716743, 106716744, 106716745, GSTd1, 106718873, 106720615; prostaglandin-H2 D-isomerase / glutathione transferase: 106707346, 106707407, 106712839, 106714472, 106715624, 106715627, 106715632, 106715633, 106715634, 106716310, 106717410, 106720974.
- 2-(S-Glutathionyl)acetyl chloride => 2-(S-Glutathionyl)acetyl glutathione. 2-(S-Glutathionyl)acetyl chloride + Glutathione <=> 2-(S-Glutathionyl)acetyl glutathione + Hydrochloric acid (R07094, EC 2.5.1.18). Catalysed by glutathione S-transferase: 106707552, GSTo3, GSTe6, 106711695, 106711696, 106711700, 106711735, 106711737, GSTt1, 106712443, gfzf, 106713134, 106713259, 106713260, 106716743, 106716744, 106716745, GSTd1, 106718873, 106720615; prostaglandin-H2 D-isomerase / glutathione transferase: 106707346, 106707407, 106712839, 106714472, 106715624, 106715627, 106715632, 106715633, 106715634, 106716310, 106717410, 106720974.
- Chloroacetyl chloride => S-(2-Chloroacetyl)glutathione. Chloroacetyl chloride + Glutathione <=> S-(2-Chloroacetyl)glutathione + Hydrochloric acid (R07093, EC 2.5.1.18). Catalysed by glutathione S-transferase: 106707552, GSTo3, GSTe6, 106711695, 106711696, 106711700, 106711735, 106711737, GSTt1, 106712443, gfzf, 106713134, 106713259, 106713260, 106716743, 106716744, 106716745, GSTd1, 106718873, 106720615; prostaglandin-H2 D-isomerase / glutathione transferase: 106707346, 106707407, 106712839, 106714472, 106715624, 106715627, 106715632, 106715633, 106715634, 106716310, 106717410, 106720974.
- Chloral hydrate => Trichloroethanol. Chloral hydrate + NADH + H+ <=> Trichloroethanol + NAD+ + H2O (R07105, EC 1.1.1.1). Catalysed by S-(hydroxymethyl)glutathione dehydrogenase / alcohol dehydrogenase: Fdh (106720760).
- Trichloroethanol <=> Trichloroethanol glucuronide. Trichloroethanol + UDP-glucuronate <=> Trichloroethanol glucuronide + UDP (R07106, EC 2.4.1.17). Catalysed by glucuronosyltransferase: UGT44A1 (106710926), 106710961, 106712109, 106712112, 106712162, 106712649, 106712650, 106712662, 106713406, 106713407, UGT39B1 (106717701), 106718388, 106719334, 106719433, 106719503, UGT46A2 (106719504), 106719529, 106719792, 106720083, 106720289, 106720338, 106720345, 106720367, 106720437, 106720438, 106720439, 106720457, Ugt2 (106721539), UGT47A1 (106721692).
- Trichloroethene => S-(1,2-Dichlorovinyl)glutathione. Trichloroethene + Glutathione <=> S-(1,2-Dichlorovinyl)glutathione + Hydrochloric acid (R07100, EC 2.5.1.18). Catalysed by glutathione S-transferase: 106707552, GSTo3, GSTe6, 106711695, 106711696, 106711700, 106711735, 106711737, GSTt1, 106712443, gfzf, 106713134, 106713259, 106713260, 106716743, 106716744, 106716745, GSTd1, 106718873, 106720615; prostaglandin-H2 D-isomerase / glutathione transferase: 106707346, 106707407, 106712839, 106714472, 106715624, 106715627, 106715632, 106715633, 106715634, 106716310, 106717410, 106720974.
- 2-Bromoacetaldehyde => S-(Formylmethyl)glutathione. 2-Bromoacetaldehyde + Glutathione <=> S-(Formylmethyl)glutathione + Hydrobromic acid (R07116, EC 2.5.1.18). Catalysed by glutathione S-transferase: 106707552, GSTo3, GSTe6, 106711695, 106711696, 106711700, 106711735, 106711737, GSTt1, 106712443, gfzf, 106713134, 106713259, 106713260, 106716743, 106716744, 106716745, GSTd1, 106718873, 106720615; prostaglandin-H2 D-isomerase / glutathione transferase: 106707346, 106707407, 106712839, 106714472, 106715624, 106715627, 106715632, 106715633, 106715634, 106716310, 106717410, 106720974.
- 1,2-Dibromoethane => Glutathione episulfonium ion. 1,2-Dibromoethane + Glutathione + H+ <=> Glutathione episulfonium ion + 2 Hydrobromic acid (R07113, EC 2.5.1.18). Catalysed by glutathione S-transferase: 106707552, GSTo3, GSTe6, 106711695, 106711696, 106711700, 106711735, 106711737, GSTt1, 106712443, gfzf, 106713134, 106713259, 106713260, 106716743, 106716744, 106716745, GSTd1, 106718873, 106720615; prostaglandin-H2 D-isomerase / glutathione transferase: 106707346, 106707407, 106712839, 106714472, 106715624, 106715627, 106715632, 106715633, 106715634, 106716310, 106717410, 106720974.
- Aflatoxin B1-exo-8,9-epoxide => Aflatoxin B1exo-8,9-epoxide-GSH. Aflatoxin B1-exo-8,9-epoxide + Glutathione <=> Aflatoxin B1exo-8,9-epoxide-GSH (R09409, EC 2.5.1.18). Catalysed by glutathione S-transferase: 106707552, GSTo3, GSTe6, 106711695, 106711696, 106711700, 106711735, 106711737, GSTt1, 106712443, gfzf, 106713134, 106713259, 106713260, 106716743, 106716744, 106716745, GSTd1, 106718873, 106720615; prostaglandin-H2 D-isomerase / glutathione transferase: 106707346, 106707407, 106712839, 106714472, 106715624, 106715627, 106715632, 106715633, 106715634, 106716310, 106717410, 106720974.
- 4-(N-Nitrosomethylamino)-1-(3-pyridyl)-1-butanone => 4-(Methylnitrosamino)-1-(3-pyridyl)-1-butanol. 4-(N-Nitrosomethylamino)-1-(3-pyridyl)-1-butanone + NADPH + H+ <=> 4-(Methylnitrosamino)-1-(3-pyridyl)-1-butanol + NADP+ (R09420, EC 1.1.1.184). Catalysed by carbonyl reductase 1: 106710022, 106711291, 106711292, 106711293, 106712788, 106712790, 106718276, 106718996, 106719907, 106719988.
- Links 4-(Methylnitrosamino)-1-(3-pyridyl)-1-butanol and 4-(Methylnitrosamino)-1-(3-pyridyl)-1-butanol glucuronide. 4-(Methylnitrosamino)-1-(3-pyridyl)-1-butanol + UDP-glucuronate <=> 4-(Methylnitrosamino)-1-(3-pyridyl)-1-butanol glucuronide + UDP (R09426, EC 2.4.1.17). Catalysed by glucuronosyltransferase: UGT44A1, 106710961, 106712109, 106712112, 106712162, 106712649, 106712650, 106712662, 106713406, 106713407, UGT39B1, 106718388, 106719334, 106719433, 106719503, UGT46A2, 106719529, 106719792, 106720083, 106720289, 106720338, 106720345, 106720367, 106720437, 106720438, 106720439, 106720457, Ugt2, UGT47A1.
- Links 4-(Methylnitrosamino)-1-(3-pyridyl)-1-butanol and NNAL-N-glucuronide. 4-(Methylnitrosamino)-1-(3-pyridyl)-1-butanol + UDP-glucuronate <=> NNAL-N-glucuronide + UDP (R09427, EC 2.4.1.17). Catalysed by glucuronosyltransferase: UGT44A1, 106710961, 106712109, 106712112, 106712162, 106712649, 106712650, 106712662, 106713406, 106713407, UGT39B1, 106718388, 106719334, 106719433, 106719503, UGT46A2, 106719529, 106719792, 106720083, 106720289, 106720338, 106720345, 106720367, 106720437, 106720438, 106720439, 106720457, Ugt2, UGT47A1.
